D-gluconate degradation in Aspergillus fumigatus A1163

Class: Carbohydrate acid metabolism. Proteins placed by automatic annotation (unreviewed entries).

Member: gluconokinase (EC 2.7.1.12). Genes: AFUB_069040 (B0Y4G8), AFUB_097960 (B0YE61)
  D-gluconate + ATP = 6-phospho-D-gluconate + ADP + H(+) [RHEA:19433]
